heme b biosynthesis IV (Gram-positive bacteria) in Corynebacterium pseudopelargi
Subsystem of Corynebacterium-Pseudopelargi (paromita98/RECONSTRUCTION-OF-GENOME-SCALE-METABOLIC-MODEL), a genome-scale metabolic model of Corynebacterium pseudopelargi. It holds 5 reactions and 2 genes.

1. Uroporphyrinogen-III carboxy-lyase, EC 4.1.1.37
   4 H+ + UroporphyrinogenIII => 4 CO2 + CoproporphyrinogenIII  (cytosol)
   Genes: NZ_CP033898_1_2106924_2105902

2. coproporphyrinogen III oxidase (coproporphyrin-forming), EC 1.3.3.15
   3 O2 + CoproporphyrinogenIII => 3 H2O2 + Coproporphyrin III  (cytosol)

3. coproporphyrin ferrochelatase, EC 4.99.1.9
   Fe2+ + Coproporphyrin III => 2 H+ + Fe-coproporphyrin III  (cytosol)

4. hydrogen peroxide-dependent heme synthase, EC 1.3.98.5
   2 H+ + 2 H2O2 + Fe-coproporphyrin III => 4 H2O + 2 CO2 + Heme  (cytosol)
   Genes: NZ_CP033898_1_1054596_1055288

5. Uroporphyrinogen I carboxy-lyase, EC 4.1.1.37
   4 H+ + UroporphyrinogenI => 4 CO2 + CoproporphyrinogenI  (cytosol)
   Genes: NZ_CP033898_1_2106924_2105902